Organism: Gulosibacter molinativorax ON4, genome GCF_003010915.2 (Actinomycetota); 3 of 8 orthologous groups of one pathway present.

- CysJ, Sulfite reductase alpha subunit (flavoprotein) (COG0369; EC 1.8.1.2): GMOLON4_RS02145 (WP_026937598.1, 152 aa), GMOLON4_RS05120 (WP_035731306.1, 1006 aa), GMOLON4_RS15050 (WP_026935951.1, 157 aa), GMOLON4_RS15315 (WP_051266073.1, 562 aa)
  hydrogen sulfide + 3 NADP(+) + 3 H2O = sulfite + 3 NADPH + 4 H(+)
- CysE, Serine acetyltransferase (COG1045; EC 2.3.1.30): GMOLON4_RS05625 (WP_051265794.1, 198 aa)
  L-serine + acetyl-CoA = O-acetyl-L-serine + CoA
- CysK, Cysteine synthase (COG0031; EC 2.5.1.47): GMOLON4_RS05620 (WP_026935593.1, 312 aa)
  O-acetyl-L-serine + hydrogen sulfide = L-cysteine + acetate
Not found in this genome: CysN (COG2895), MET3 (COG2046), CysC (COG0529), CysH (COG0175), CysI (COG0155)

Pathway or system: Cysteine biosynthesis.
